# LOC104810341 targets

Organism: Tarenaya hassleriana
Source: PlantRegMap
Method: promoter scan with the factor's binding motif, no further support

Genes with the motif in their promoter (1089):
LOC104798327, LOC104798330, LOC104798337, LOC104798429, LOC104798446, LOC104798536, LOC104798554, LOC104798579, LOC104798582, LOC104798583, LOC104798591, LOC104798654, LOC104798665, LOC104798703, LOC104798715, LOC104798749, LOC104798755, LOC104798805, LOC104798835, LOC104798836, LOC104798911, LOC104798960, LOC104799017, LOC104799046, LOC104799078,
LOC104799121, LOC104799152, LOC104799158, LOC104799168, LOC104799187, LOC104799215, LOC104799226, LOC104799230, LOC104799353, LOC104799368, LOC104799373, LOC104799406, LOC104799423, LOC104799470, LOC104799482, LOC104799488, LOC104799491, LOC104799600, LOC104799636, LOC104799641, LOC104799723, LOC104799747, LOC104799763, LOC104799832, LOC104799878,
LOC104799881, LOC104799910, LOC104799924, LOC104799940, LOC104799953, LOC104799964, LOC104800002, LOC104800003, LOC104800054, LOC104800072, LOC104800075, LOC104800100, LOC104800156, LOC104800169, LOC104800217, LOC104800249, LOC104800270, LOC104800276, LOC104800286, LOC104800340, LOC104800379, LOC104800396, LOC104800397, LOC104800464, LOC104800467,
LOC104800497, LOC104800569, LOC104800581, LOC104800622, LOC104800628, LOC104800634, LOC104800643, LOC104800712, LOC104800724, LOC104800728, LOC104800729, LOC104800743, LOC104800781, LOC104800809, LOC104800810, LOC104800836, LOC104800871, LOC104800883, LOC104800884, LOC104800894, LOC104800948, LOC104800956, LOC104801029, LOC104801059, LOC104801124,
LOC104801153, LOC104801194, LOC104801207, LOC104801299, LOC104801376, LOC104801430, LOC104801434, LOC104801448, LOC104801509, LOC104801513, LOC104801540, LOC104801605, LOC104801632, LOC104801670, LOC104801752, LOC104801791, LOC104801795, LOC104801817, LOC104801825, LOC104801882, LOC104801887, LOC104801981, LOC104801982, LOC104801999, LOC104802017,
LOC104802019, LOC104802022, LOC104802030, LOC104802126, LOC104802133, LOC104802163, LOC104802186, LOC104802220, LOC104802261, LOC104802271, LOC104802306, LOC104802318, LOC104802375, LOC104802388, LOC104802405, LOC104802408, LOC104802413, LOC104802426, LOC104802427, LOC104802434, LOC104802463, LOC104802472, LOC104802473, LOC104802490, LOC104802494,
LOC104802533, LOC104802562, LOC104802563, LOC104802566, LOC104802571, LOC104802583, LOC104802605, LOC104802606, LOC104802639, LOC104802640, LOC104802658, LOC104802665, LOC104802681, LOC104802688, LOC104802690, LOC104802700, LOC104802705, LOC104802730, LOC104802758, LOC104802819, LOC104802846, LOC104802885, LOC104802912, LOC104802929, LOC104802944,
LOC104802948, LOC104802954, LOC104803001, LOC104803005, LOC104803006, LOC104803008, LOC104803027, LOC104803211, LOC104803226, LOC104803235, LOC104803244, LOC104803262, LOC104803282, LOC104803288, LOC104803351, LOC104803359, LOC104803379, LOC104803390, LOC104803391, LOC104803396, LOC104803408, LOC104803446, LOC104803467, LOC104803494, LOC104803498,
LOC104803504, LOC104803509, LOC104803535, LOC104803537, LOC104803553, LOC104803601, LOC104803628, LOC104803634, LOC104803657, LOC104803686, LOC104803708, LOC104803759, LOC104803826, LOC104803886, LOC104803935, LOC104803981, LOC104804075, LOC104804136, LOC104804171, LOC104804194, LOC104804230, LOC104804239, LOC104804257, LOC104804282, LOC104804289,
LOC104804359, LOC104804375, LOC104804379, LOC104804393, LOC104804402, LOC104804434, LOC104804465, LOC104804491, LOC104804496, LOC104804528, LOC104804544, LOC104804551, LOC104804566, LOC104804567, LOC104804598, LOC104804605, LOC104804613, LOC104804646, LOC104804678, LOC104804680, LOC104804695, LOC104804728, LOC104804760, LOC104804771, LOC104804782,
LOC104804784, LOC104804810, LOC104804826, LOC104804859, LOC104804863, LOC104804867, LOC104804868, LOC104804911, LOC104804912, LOC104804924, LOC104804965, LOC104804973, LOC104804983, LOC104805014, LOC104805031, LOC104805033, LOC104805054, LOC104805073, LOC104805109, LOC104805171, LOC104805178, LOC104805196, LOC104805225, LOC104805272, LOC104805321,
LOC104805348, LOC104805373, LOC104805374, LOC104805390, LOC104805396, LOC104805443, LOC104805528, LOC104805570, LOC104805608, LOC104805617, LOC104805618, LOC104805642, LOC104805659, LOC104805661, LOC104805688, LOC104805694, LOC104805713, LOC104805755, LOC104805924, LOC104805939, LOC104806009, LOC104806016, LOC104806069, LOC104806070, LOC104806080,
LOC104806092, LOC104806095, LOC104806121, LOC104806164, LOC104806215, LOC104806234, LOC104806251, LOC104806290, LOC104806299, LOC104806325, LOC104806439, LOC104806498, LOC104806507, LOC104806515, LOC104806563, LOC104806612, LOC104806639, LOC104806643, LOC104806645, LOC104806721, LOC104806724, LOC104806729, LOC104806761, LOC104806793, LOC104806804,
LOC104806822, LOC104806846, LOC104806874, LOC104806915, LOC104806916, LOC104806929, LOC104806958, LOC104806963, LOC104806974, LOC104806978, LOC104807023, LOC104807035, LOC104807049, LOC104807051, LOC104807078, LOC104807094, LOC104807128, LOC104807136, LOC104807172, LOC104807175, LOC104807177, LOC104807186, LOC104807188, LOC104807212, LOC104807216,
LOC104807225, LOC104807340, LOC104807345, LOC104807360, LOC104807361, LOC104807380, LOC104807496, LOC104807546, LOC104807621, LOC104807629, LOC104807652, LOC104807679, LOC104807698, LOC104807721, LOC104807764, LOC104807802, LOC104807818, LOC104807828, LOC104807907, LOC104807927, LOC104807950, LOC104807988, LOC104808123, LOC104808162, LOC104808213,
LOC104808214, LOC104808215, LOC104808222, LOC104808230, LOC104808254, LOC104808260, LOC104808261, LOC104808301, LOC104808337, LOC104808338, LOC104808339, LOC104808347, LOC104808392, LOC104808420, LOC104808421, LOC104808422, LOC104808425, LOC104808447, LOC104808450, LOC104808453, LOC104808508, LOC104808518, LOC104808522, LOC104808523, LOC104808527,
LOC104808530, LOC104808582, LOC104808583, LOC104808588, LOC104808590, LOC104808645, LOC104808711, LOC104808724, LOC104808780, LOC104808812, LOC104808818, LOC104808819, LOC104808821, LOC104808822, LOC104808865, LOC104808908, LOC104808924, LOC104808945, LOC104808951, LOC104808973, LOC104809049, LOC104809069, LOC104809100, LOC104809127, LOC104809191,
LOC104809200, LOC104809263, LOC104809266, LOC104809300, LOC104809316, LOC104809334, LOC104809344, LOC104809353, LOC104809375, LOC104809384, LOC104809397, LOC104809454, LOC104809458, LOC104809462, LOC104809491, LOC104809535, LOC104809552, LOC104809570, LOC104809576, LOC104809608, LOC104809659, LOC104809661, LOC104809708, LOC104809718, LOC104809741,
LOC104809750, LOC104809850, LOC104809866, LOC104809883, LOC104809946, LOC104809955, LOC104810087, LOC104810126, LOC104810183, LOC104810184, LOC104810185, LOC104810237, LOC104810279, LOC104810288, LOC104810330, LOC104810341, LOC104810369, LOC104810447, LOC104810487, LOC104810495, LOC104810496, LOC104810557, LOC104810583, LOC104810639, LOC104810727,
LOC104810747, LOC104810863, LOC104810893, LOC104810925, LOC104810969, LOC104810990, LOC104811076, LOC104811092, LOC104811099, LOC104811166, LOC104811195, LOC104811222, LOC104811241, LOC104811255, LOC104811259, LOC104811275, LOC104811302, LOC104811374, LOC104811375, LOC104811451, LOC104811504, LOC104811568, LOC104811570, LOC104811614, LOC104811637,
LOC104811698, LOC104811705, LOC104811710, LOC104811802, LOC104811921, LOC104811982, LOC104811986, LOC104812023, LOC104812099, LOC104812114, LOC104812183, LOC104812212, LOC104812244, LOC104812252, LOC104812253, LOC104812262, LOC104812312, LOC104812373, LOC104812383, LOC104812419, LOC104812442, LOC104812455, LOC104812465, LOC104812476, LOC104812508,
LOC104812524, LOC104812537, LOC104812555, LOC104812570, LOC104812608, LOC104812625, LOC104812637, LOC104812662, LOC104812687, LOC104812690, LOC104812692, LOC104812722, LOC104812730, LOC104812756, LOC104812793, LOC104812821, LOC104812823, LOC104812890, LOC104812903, LOC104812911, LOC104812978, LOC104813021, LOC104813032, LOC104813099, LOC104813100,
LOC104813114, LOC104813175, LOC104813192, LOC104813262, LOC104813291, LOC104813308, LOC104813313, LOC104813352, LOC104813385, LOC104813395, LOC104813426, LOC104813466, LOC104813473, LOC104813496, LOC104813502, LOC104813521, LOC104813528, LOC104813537, LOC104813548, LOC104813583, LOC104813593, LOC104813657, LOC104813715, LOC104813745, LOC104813752,
LOC104813773, LOC104813780, LOC104813801, LOC104813818, LOC104813900, LOC104813911, LOC104813943, LOC104813949, LOC104813955, LOC104813965, LOC104814044, LOC104814079, LOC104814098, LOC104814231, LOC104814266, LOC104814269, LOC104814273, LOC104814283, LOC104814307, LOC104814310, LOC104814329, LOC104814332, LOC104814342, LOC104814367, LOC104814407,
LOC104814442, LOC104814445, LOC104814457, LOC104814486, LOC104814500, LOC104814510, LOC104814518, LOC104814625, LOC104814661, LOC104814677, LOC104814703, LOC104814722, LOC104814730, LOC104814775, LOC104814818, LOC104814823, LOC104814842, LOC104814850, LOC104814906, LOC104814938, LOC104814954, LOC104814980, LOC104815016, LOC104815050, LOC104815164,
LOC104815201, LOC104815240, LOC104815264, LOC104815304, LOC104815370, LOC104815436, LOC104815445, LOC104815464, LOC104815538, LOC104815576, LOC104815577, LOC104815581, LOC104815612, LOC104815627, LOC104815643, LOC104815686, LOC104815687, LOC104815757, LOC104815761, LOC104815835, LOC104815843, LOC104815849, LOC104815862, LOC104815884, LOC104815896,
LOC104815962, LOC104815969, LOC104815970, LOC104816067, LOC104816069, LOC104816108, LOC104816142, LOC104816203, LOC104816218, LOC104816244, LOC104816246, LOC104816268, LOC104816273, LOC104816313, LOC104816316, LOC104816326, LOC104816332, LOC104816334, LOC104816337, LOC104816391, LOC104816405, LOC104816412, LOC104816428, LOC104816466, LOC104816469,
LOC104816496, LOC104816550, LOC104816603, LOC104816654, LOC104816669, LOC104816685, LOC104816694, LOC104816792, LOC104816808, LOC104816813, LOC104816829, LOC104816848, LOC104816855, LOC104816856, LOC104816859, LOC104816883, LOC104816893, LOC104816918, LOC104816920, LOC104816994, LOC104817054, LOC104817055, LOC104817089, LOC104817162, LOC104817172,
LOC104817215, LOC104817257, LOC104817279, LOC104817327, LOC104817362, LOC104817365, LOC104817400, LOC104817447, LOC104817501, LOC104817669, LOC104817699, LOC104817711, LOC104817755, LOC104817829, LOC104817835, LOC104817846, LOC104817849, LOC104817870, LOC104817885, LOC104817912, LOC104817930, LOC104817937, LOC104817968, LOC104817988, LOC104818054,
LOC104818063, LOC104818091, LOC104818115, LOC104818140, LOC104818192, LOC104818230, LOC104818232, LOC104818237, LOC104818249, LOC104818252, LOC104818254, LOC104818280, LOC104818314, LOC104818331, LOC104818335, LOC104818364, LOC104818394, LOC104818395, LOC104818404, LOC104818431, LOC104818464, LOC104818554, LOC104818660, LOC104818701, LOC104818763,
LOC104818769, LOC104818770, LOC104818779, LOC104818853, LOC104818855, LOC104818880, LOC104818913, LOC104818921, LOC104818922, LOC104818944, LOC104818978, LOC104818981, LOC104819074, LOC104819081, LOC104819127, LOC104819129, LOC104819208, LOC104819217, LOC104819226, LOC104819229, LOC104819231, LOC104819264, LOC104819288, LOC104819297, LOC104819300,
LOC104819314, LOC104819323, LOC104819353, LOC104819356, LOC104819398, LOC104819510, LOC104819538, LOC104819552, LOC104819618, LOC104819647, LOC104819658, LOC104819662, LOC104819688, LOC104819696, LOC104819803, LOC104819840, LOC104819917, LOC104819980, LOC104819981, LOC104819982, LOC104819984, LOC104820049, LOC104820074, LOC104820087, LOC104820106,
LOC104820135, LOC104820137, LOC104820222, LOC104820229, LOC104820238, LOC104820246, LOC104820284, LOC104820291, LOC104820306, LOC104820342, LOC104820369, LOC104820392, LOC104820394, LOC104820414, LOC104820419, LOC104820478, LOC104820483, LOC104820517, LOC104820544, LOC104820548, LOC104820576, LOC104820593, LOC104820606, LOC104820622, LOC104820637,
LOC104820653, LOC104820759, LOC104820777, LOC104820803, LOC104820819, LOC104820908, LOC104820914, LOC104821000, LOC104821038, LOC104821042, LOC104821054, LOC104821055, LOC104821070, LOC104821086, LOC104821091, LOC104821104, LOC104821154, LOC104821223, LOC104821243, LOC104821268, LOC104821321, LOC104821334, LOC104821360, LOC104821402, LOC104821403,
LOC104821405, LOC104821494, LOC104821498, LOC104821610, LOC104821625, LOC104821639, LOC104821710, LOC104821754, LOC104821768, LOC104821790, LOC104821805, LOC104821813, LOC104821814, LOC104821833, LOC104821834, LOC104821843, LOC104821848, LOC104821882, LOC104821907, LOC104821950, LOC104821972, LOC104821997, LOC104822030, LOC104822137, LOC104822163,
LOC104822184, LOC104822192, LOC104822194, LOC104822230, LOC104822289, LOC104822303, LOC104822327, LOC104822336, LOC104822340, LOC104822343, LOC104822357, LOC104822375, LOC104822530, LOC104822564, LOC104822582, LOC104822586, LOC104822598, LOC104822634, LOC104822715, LOC104822725, LOC104822832, LOC104822856, LOC104822873, LOC104822884, LOC104822886,
LOC104822896, LOC104822931, LOC104822971, LOC104822972, LOC104822997, LOC104823025, LOC104823060, LOC104823063, LOC104823109, LOC104823144, LOC104823157, LOC104823205, LOC104823226, LOC104823238, LOC104823250, LOC104823252, LOC104823316, LOC104823346, LOC104823358, LOC104823375, LOC104823389, LOC104823428, LOC104823481, LOC104823508, LOC104823514,
LOC104823567, LOC104823598, LOC104823629, LOC104823683, LOC104823708, LOC104823731, LOC104823733, LOC104823751, LOC104823754, LOC104823807, LOC104823809, LOC104823811, LOC104823827, LOC104823832, LOC104823861, LOC104823901, LOC104823939, LOC104824045, LOC104824084, LOC104824123, LOC104824124, LOC104824207, LOC104824272, LOC104824284, LOC104824291,
LOC104824301, LOC104824304, LOC104824317, LOC104824360, LOC104824410, LOC104824418, LOC104824439, LOC104824441, LOC104824442, LOC104824456, LOC104824475, LOC104824481, LOC104824537, LOC104824547, LOC104824558, LOC104824683, LOC104824684, LOC104824728, LOC104824805, LOC104824811, LOC104824813, LOC104824820, LOC104824822, LOC104824831, LOC104824833,
LOC104824852, LOC104824870, LOC104824871, LOC104824894, LOC104824896, LOC104824897, LOC104824903, LOC104824915, LOC104824916, LOC104824922, LOC104824969, LOC104824973, LOC104824983, LOC104825006, LOC104825036, LOC104825102, LOC104825178, LOC104825199, LOC104825296, LOC104825297, LOC104825299, LOC104825335, LOC104825376, LOC104825383, LOC104825386,
LOC104825435, LOC104825461, LOC104825510, LOC104825512, LOC104825563, LOC104825575, LOC104825592, LOC104825632, LOC104825653, LOC104825655, LOC104825789, LOC104825792, LOC104825930, LOC104825931, LOC104826008, LOC104826013, LOC104826064, LOC104826081, LOC104826098, LOC104826104, LOC104826117, LOC104826118, LOC104826203, LOC104826209, LOC104826221,
LOC104826226, LOC104826227, LOC104826257, LOC104826263, LOC104826314, LOC104826338, LOC104826350, LOC104826384, LOC104826465, LOC104826590, LOC104826614, LOC104826616, LOC104826621, LOC104826624, LOC104826632, LOC104826661, LOC104826805, LOC104826837, LOC104826916, LOC104826994, LOC104826996, LOC104827044, LOC104827047, LOC104827048, LOC104827120,
LOC104827122, LOC104827180, LOC104827230, LOC104827306, LOC104827329, LOC104827348, LOC104827358, LOC104827370, LOC104827455, LOC104827456, LOC104827466, LOC104827489, LOC104827490, LOC104827492, LOC104827516, LOC104827544, LOC104827571, LOC104827601, LOC104827607, LOC104827620, LOC104827621, LOC104827628, LOC104827653, LOC104827739, LOC104827761,
TRNAE-CUC, TRNAF-GAA, TRNAG-GCC, TRNAI-AAU, TRNAI-UAU, TRNAK-UUU, TRNAL-CAA, TRNAN-GUU, TRNAP-AGG, TRNAP-UGG, TRNAQ-CUG, TRNAS-AGA, TRNAT-UGU, TRNAW-CCA

Product: protein indeterminate-domain 11-like
